# Cell division > plastid division > plastidic peptidoglycan system

Organism: Solanum lycopersicum
Source: MapMan bin assignment (MapMan store resource 539)

Cell division > plastid division > plastidic peptidoglycan system > UDP-N-acetylmuramic acid formation (4):
- Solyc02g063180
- Solyc02g063190
- Solyc07g062543
- Solyc07g062547

Cell division > plastid division > plastidic peptidoglycan system > UDP-N-acetylmuramic acid pentapeptide formation (8):
LOC101055537, LOC101254692, LOC101259915, LOC104649147, Solyc04g008880, Solyc07g032788, Solyc09g015130, Solyc10g085400

Cell division > plastid division > plastidic peptidoglycan system > GlcNAc:UDP-N-acetylmuramic acid pentapeptide-PP-undecaprenol formation (2):
- LOC101252862 (uncharacterized LOC101252862)
- LOC108281121 (phospho-N-acetylmuramoyl-pentapeptide-transferase-like protein)

Cell division > plastid division > plastidic peptidoglycan system > peptidoglycan cross-linking (1):
- Solyc11g013090

Identifier: 13.5.5
Parent bin: Cell division > plastid division
Child terms with annotated genes: Cell division > plastid division > plastidic peptidoglycan system > UDP-N-acetylmuramic acid formation (4); Cell division > plastid division > plastidic peptidoglycan system > UDP-N-acetylmuramic acid pentapeptide formation (8); Cell division > plastid division > plastidic peptidoglycan system > GlcNAc:UDP-N-acetylmuramic acid pentapeptide-PP-undecaprenol formation (2); Cell division > plastid division > plastidic peptidoglycan system > peptidoglycan cross-linking (1)
